Urate degradation in Paenibacillus nanensis

Class: Purine metabolism. Proteins placed by automatic annotation (unreviewed entries).

Sub-pathway: (S)-allantoin from urate
Step 3 of 3: 2-oxo-4-hydroxy-4-carboxy-5-ureidoimidazoline decarboxylase (EC 4.1.1.97). Genes: uraD (D3P08_14995, A0A3A1UVE5)
  5-hydroxy-2-oxo-4-ureido-2,5-dihydro-1H-imidazole-5-carboxylate + H(+) = (S)-allantoin + CO2 [RHEA:26301]
